RNA degradation - Maribacter hydrothermalis
KEGG pathway mart03018
Organism: Maribacter hydrothermalis (Prokaryotes > Bacteria > Bacteroidota > Maribacter)
Projected from a reference pathway through KEGG orthologs, so not all of it need apply to this organism.
Class: Genetic Information Processing > Folding, sorting and degradation

## Genes
  BTR34_11820: phosphopyruvate hydratase [K01689; EC 4.2.1.11]
  BTR34_03985: polyribonucleotide nucleotidyltransferase [K00962; EC 2.7.7.8]
  BTR34_13700: DEAD/DEAH box helicase [K11927; EC 5.6.2.7]
  BTR34_00875: DEAD/DEAH box helicase [K11927; EC 5.6.2.7]
  BTR34_08250: ribonuclease R [K12573; EC 3.1.13.1]
  BTR34_17665: DEAD/DEAH box helicase [K05592; EC 5.6.2.7]
  BTR34_00210: ATP-dependent RNA helicase [K05592; EC 5.6.2.7]
  BTR34_13810: ATP-dependent DNA helicase RecQ [K03654; EC 5.6.2.4]
  BTR34_09995: ATP-dependent DNA helicase RecQ [K03654; EC 5.6.2.4]
  BTR34_16515: recombinase RecQ [K03654; EC 5.6.2.4]
  BTR34_12655: transcription termination factor Rho [K03628]
  BTR34_14270: ribonuclease Y [K18682; EC 3.1.-.-]
  BTR34_14670: 6-phosphofructokinase [K00850; EC 2.7.1.11]
  BTR34_14960: molecular chaperone DnaK [K04043]
  BTR34_05790: chaperonin GroL [K04077; EC 5.6.1.7]
  BTR34_02620: polyphosphate kinase 1 [K00937; EC 2.7.4.1]
  BTR34_13435: tRNA nucleotidyltransferase [K00970; EC 2.7.7.19]
